Target: Slc38a11
Organism: Mus musculus (translated from human by orthology)
Evidence: text mining, prediction, high-throughput screens or automatic expansion of pathway diagrams; not curated as such by hand
Identifier: Q3USY0
Protein name: Putative sodium-coupled neutral amino acid transporter 11

Text-mined or predicted regulation:
Transcription factors without a cited paper, each regulates transcription of Slc38a11: Cebpa, Ctcf, Gata3, Hnf4a, Stat1, Tal1, Tfap2c, Tp53 [PAZAR, DoRothEA confidence D]; Ep300 [ENCODE-distal]; Gata2 [ARACNe-GTEx, PAZAR, DoRothEA confidence D]